Organism: Brassica oleracea
Source: MapMan bin assignment (PLAZA 5.0)

Genes assigned to this bin (1):
- BolC5t35050H

MapMan bin: RNA processing > messenger ribonucleoparticle (mRNP) export > TREX/THO mRNP trafficking complex > THO subcomplex > component THOC7
Identifier: 16.10.1.1.6
Parent bin: RNA processing > messenger ribonucleoparticle (mRNP) export > TREX/THO mRNP trafficking complex > THO subcomplex
